LPS lipid A biosynthesis in Marinobacter guineae

Class: Bacterial outer membrane biogenesis. Proteins placed by automatic annotation (unreviewed entries).

Member: glucosamine-1-phosphate N-acetyltransferase (EC 2.3.1.157); UDP-N-acetylglucosamine diphosphorylase (EC 2.7.7.23). Genes: glmU (CLH62_11665, A0A2G1VE02)
  alpha-D-glucosamine 1-phosphate + acetyl-CoA = N-acetyl-alpha-D-glucosamine 1-phosphate + CoA + H(+) [RHEA:13725]
  N-acetyl-alpha-D-glucosamine 1-phosphate + UTP + H(+) = UDP-N-acetyl-alpha-D-glucosamine + diphosphate [RHEA:13509]
Member: UDP-3-O-(3-hydroxymyristoyl)glucosamine N-acyltransferase (EC 2.3.1.191). Genes: lpxD (CLH62_14820, A0A2G1VBQ1)
  a UDP-3-O-[(3R)-3-hydroxyacyl]-alpha-D-glucosamine + a (3R)-hydroxyacyl-[ACP] = a UDP-2-N,3-O-bis[(3R)-3-hydroxyacyl]-alpha-D-glucosamine + holo-[ACP] + H(+) [RHEA:53836]
Member: lipid-A-disaccharide synthase (EC 2.4.1.182). Genes: lpxB (CLH62_14805, A0A2G1VBR8)
  a lipid X + a UDP-2-N,3-O-bis[(3R)-3-hydroxyacyl]-alpha-D-glucosamine = a lipid A disaccharide + UDP + H(+) [RHEA:67828]
